Tricarboxylic acid cycle in Sterolibacterium denitrificans

Class: Carbohydrate metabolism. Proteins placed by automatic annotation (unreviewed entries).

Sub-pathway: isocitrate from oxaloacetate
Step 1 of 2: citrate synthase (unknown stereospecificity) (EC 2.3.3.16); citrate (Si)-synthase (EC 2.3.3.1). Genes: gltA (SDENCHOL_20292, A0A7Z7HSA3)
  oxaloacetate + acetyl-CoA + H2O = citrate + CoA + H(+) [RHEA:16845]
Step 1 of 2: citrate synthase (unknown stereospecificity) (EC 2.3.3.16); citrate (Si)-synthase (EC 2.3.3.1); 2-methylcitrate synthase (EC 2.3.3.5). Genes: ACY05_02735 (A0A656Z9F5)
  oxaloacetate + acetyl-CoA + H2O = citrate + CoA + H(+) [RHEA:16845]
  propanoyl-CoA + oxaloacetate + H2O = (2S,3S)-2-methylcitrate + CoA + H(+) [RHEA:23780]
Step 2 of 2: aconitate hydratase (EC 4.2.1.3). Genes: acnA (SDENCHOL_10363, A0A7Z7HNZ4)
  citrate = D-threo-isocitrate [RHEA:10336]
Step 2 of 2: aconitate hydratase (EC 4.2.1.3); 2-methylisocitrate dehydratase (EC 4.2.1.99). Genes: acnB (SDENCHOL_20283, A0A7Z7MVH0)
  citrate = D-threo-isocitrate [RHEA:10336]
  (2S,3R)-3-hydroxybutane-1,2,3-tricarboxylate = 2-methyl-cis-aconitate + H2O [RHEA:17941]

Sub-pathway: succinate from succinyl-CoA (ligase route)
Step 1 of 1: succinate--CoA ligase (ADP-forming) (EC 6.2.1.5); succinate--CoA ligase (GDP-forming) (EC 6.2.1.4). Genes: sucC (ACY05_02255, A0A656Z8Q7), sucD (ACY05_02250, A0A656ZA21)
  succinate + ATP + CoA = succinyl-CoA + ADP + phosphate [RHEA:17661]
  GTP + succinate + CoA = succinyl-CoA + GDP + phosphate [RHEA:22120]

Sub-pathway: fumarate from succinate (eukaryal route)
Step 1 of 1: succinate dehydrogenase (EC 1.3.5.1). Genes: sdhA (SDENCHOL_20289, A0A7Z7HRM0)
  a quinone + succinate = fumarate + a quinol [RHEA:40523]

Sub-pathway: (S)-malate from fumarate
Step 1 of 1: fumarate hydratase (EC 4.2.1.2). Genes: fumC (SDENCHOL_20327, A0A7Z7MVF1)
  (S)-malate = fumarate + H2O [RHEA:12460]

Not placed at a step:
Other members. Genes: sdhD (SDENCHOL_20288, A0A7Z7HR97), sucC (SDENCHOL_21090, A0A7Z7HTD7), sucD (SDENCHOL_21089, A0A7Z7HTR4), prpC (SDENCHOL_21186, A0A7Z7MW78)
